# Multi-process regulation > SnRK1-kinase regulatory system > SnRK1 protein kinase complex > regulatory subunit betagamma

Organism: Acer truncatum
Source: MapMan bin assignment (PLAZA 5.0)

Genes assigned to this bin (2):
- Atru.chr4.2801
- Atru.chr2.359

Identifier: 27.3.1.4
Parent bin: Multi-process regulation > SnRK1-kinase regulatory system > SnRK1 protein kinase complex
